Organism: Anthoceros agrestis
Source: MapMan bin assignment (PLAZA 5.0)

Genes assigned to this bin (1):
- AagrBONN_evm.TU.Sc2ySwM_344.4016

MapMan bin: Cytoskeleton organisation > microfilament network > actin polymerisation > SCAR/WAVE ARP2/3-activating complex > component PIROGI
Identifier: 20.2.2.2.1
Parent bin: Cytoskeleton organisation > microfilament network > actin polymerisation > SCAR/WAVE ARP2/3-activating complex
